EMBL GEMs Bacillus alkalitelluris DSM 16976: Reactions with no subsystem
Organism: Bacillus alkalitelluris DSM 16976
16 reactions and 15 genes.

1. Alcohol dehydrogenase (propanol) (ALCD3), EC 1.1.1.202
   NAD+ + 1-Propanol ⇌ H+ + NADH + Propanal  (cytosol)
   Genes: WP_078544524.1

2. Cysteine transaminase irreversible (CYSTAi), EC 2.6.1.3
   L-Glutamate + Mercaptopyruvate → 2-Oxoglutarate + L-Cysteine  (cytosol)
   Genes: WP_078543614.1

3. O succinylhomoserine lyase  L cysteine (SHSL1_1)
   L-Cysteine + O-Succinyl-L-homoserine → H+ + Succinate + L Cystathionine  (cytosol)
   Genes: WP_078547993.1

4. Cystathionine g lyase (CYSTGL_1)
   H2O + L Cystathionine → 2-Oxobutanoate + L-Cysteine + Ammonium  (cytosol)
   Genes: WP_078550404.1

5. Biomass reaction (Growth)
   0.000215957 10-Formyltetrahydrofolate + 0.497466 L-Alanine + 0.000215957 S-Adenosyl-L-methionine + 0.286451 L-Arginine + 0.233442 L-Asparagine + 0.233442 L-Aspartate + 52.4155 ATP + 0.00504062 Calcium + 0.00504062 Chloride + 0.000557809 CoA + 9.68419e-05 Co2+ + 0.129292 CTP + 0.000686609 Cu2+ + 0.0886878 L-Cysteine + 0.0253397 DATP + 0.0261638 DCTP + 0.0261638 DGTP + 0.0253397 DTTP + 0.000215957 FAD + 0.00650293 Fe2+ + 0.00756142 Fe3+ + 0.254849 L-Glutamine + 0.254849 L-Glutamate + 0.59329 Glycine + 0.208303 GTP + 47.0666 H2O + 0.0917461 L-Histidine + 0.281354 L-Isoleucine + 0.189029 Potassium + 0.436303 L-Leucine + 0.332324 L-Lysine + 0.148832 L-Methionine + 0.00840103 Magnesium + 0.000215957 5,10-Methylenetetrahydrofolate + 0.000669178 Mn2+ + 9.68419e-05 Menaquinol 8 + 0.00177318 NAD+ + 0.000432883 NADP+ + 0.179414 L-Phenylalanine + 0.214074 L-Proline + 0.000215957 Pyridoxal 5'-phosphate + 0.000215957 Riboflavin + 0.208977 L-Serine + 0.004201 Sulfate + 0.000215957 5,6,7,8-Tetrahydrofolate + 0.000215957 Thiamine diphosphate + 0.245675 L-Threonine + 0.0550478 L-Tryptophan + 0.133541 L-Tyrosine + 0.0968419 Undecaprenyl-diphospho-N-acetylmuramoyl-(N-acetylglucosamine)-L-ala-D-glu-meso-2,6-diaminopimeloyl-D-ala-D-ala + 0.139553 UTP + 0.409798 L-Valine + 0.000330231 Zinc → 52.2462 ADP + 52.2462 H+ + 52.242 Phosphate + 0.749462 Diphosphate  (cytosol)

6. Cystathionine b lyase (CYSTL_1)
   H2O + L Cystathionine → L-Homocysteine + Ammonium + Pyruvate  (cytosol)
   Genes: WP_078547990.1

7. 3 hydroxyacyl CoA dehydratase  3 hydroxydodecanoyl CoA (ECOAH5_2)
   (S)-3-Hydroxydodecanoyl-CoA ⇌ H2O + Trans Dodec 2 enoyl CoA  (cytosol)
   Genes: WP_078545223.1 or WP_078546635.1

8. Glutathione peroxidase (GTHPe_1)
   Oxidized glutathione + 2 H2O ⇌ 2 Reduced glutathione + Hydrogen peroxide  (extracellular space)
   Genes: WP_078550043.1

9. 3 hydroxyacyl CoA dehydrogenase  acetoacetyl CoA (HACD1_2)
   Acetoacetyl-CoA + H+ + NADH ⇌ NAD+ + S 3 Hydroxybutyryl CoA  (cytosol)
   Genes: WP_078543390.1 or WP_078544140.1

10. 3 hydroxyacyl CoA dehydratase  3 hydroxybutanoyl CoA (ECOAH1_2)
   S 3 Hydroxybutyryl CoA ⇌ Crotonoyl-CoA + H2O  (cytosol)
   Genes: WP_078545223.1 or WP_078546635.1

11. Hydroxymethylglutaryl CoA synthase (ir) (HMGCOASi), EC 2.3.3.10
   Acetoacetyl-CoA + Acetyl-CoA + H2O → CoA + H+ + Hydroxymethylglutaryl CoA  (cytosol)

12. IMP cyclohydrolase (ICH), EC 3.5.4.10
   5-Formamido-1-(5-phospho-D-ribosyl)imidazole-4-carboxamide → H2O + IMP  (cytosol)
   Genes: WP_078550254.1

13. Methylmalonate semialdehyde dehydrogenase (MMSAD1_1)
   CoA + NAD+ + 2R 2 Methyl 3 oxopropanoate → CO2 + NADH + Propanoyl-CoA  (cytosol)
   Genes: WP_078546535.1

14. Nicotinate phosphoribosyltransferase (NCTPPRT)
   Nicotinate D-ribonucleotide + Diphosphate ⇌ H+ + Nicotinate + 5-Phospho-alpha-D-ribose 1-diphosphate  (cytosol)
   Genes: WP_078548463.1

15. Phosphoglycerate kinase (PGK_1)
   3-Phospho-D-glyceroyl phosphate + ADP ⇌ 3-Phospho-D-glycerate + ATP  (cytosol)
   Genes: WP_078543968.1

16. Phosphoglycerate mutase (PGM_1), EC 5.4.2.12
   3-Phospho-D-glycerate ⇌ D-Glycerate 2-phosphate  (cytosol)
   Genes: WP_078543972.1

Genes: WP_078544524.1, WP_078543614.1, WP_078550404.1, WP_078547990.1, WP_078545223.1, WP_078546635.1, WP_078550043.1, WP_078543390.1, WP_078544140.1, WP_078550254.1, WP_078546535.1, WP_078548463.1, WP_078543968.1, WP_078543972.1, WP_078547993.1